Organism: Rhodoferax fermentans. Proteins placed by automatic annotation (unreviewed entries).

Member: 3-hydroxyacyl-CoA dehydrogenase (EC 1.1.1.35). Genes: RF819_07700 (A0A1T1AYA9)
  a (3S)-3-hydroxyacyl-CoA + NAD(+) = a 3-oxoacyl-CoA + NADH + H(+) [RHEA:22432]

Pathway: fatty acid beta-oxidation (lipid metabolism) in Rhodoferax fermentans.
